FAD biosynthesis in Halobacillus litoralis

Class: Cofactor biosynthesis. Proteins placed by automatic annotation (unreviewed entries).

Sub-pathway: FAD from FMN
Step 1 of 1: FAD synthase (EC 2.7.7.2). Genes: HLI_19775 (A0A410MHT0)
  FMN + ATP + H(+) = FAD + diphosphate [RHEA:17237]
Step 1 of 1: FAD synthase (EC 2.7.7.2); riboflavin kinase (EC 2.7.1.26). Genes: HLI_01445 (A0A410M8C7), HLI_10365 (A0A410MD36), GLV98_18150 (A0A845E827)
  FMN + ATP + H(+) = FAD + diphosphate [RHEA:17237]
  riboflavin + ATP = FMN + ADP + H(+) [RHEA:14357]
